Cytoskeleton organisation > microfilament network > actin polymerisation > SCAR/WAVE ARP2/3-activating complex > component PIROGI
Chenopodium quinoa, MapMan bin assignment (MapMan store resource 546)

Identifier: 20.2.2.2.1
Parent bin: Cytoskeleton organisation > microfilament network > actin polymerisation > SCAR/WAVE ARP2/3-activating complex

Genes assigned to this bin (1):
- aur62000642-ra
